Galactose metabolism - Providencia hangzhouensis
KEGG pathway phag00052
Organism: Providencia hangzhouensis (Prokaryotes > Bacteria > Enterobacteria > Providencia)
The steps and any description are KEGG's general ones. This genome's genes are matched to them by orthology.
Class: Metabolism > Carbohydrate metabolism

Galactose degradation, Leloir pathway, galactose => alpha-D-glucose-1P (module M00632, complete in this genome):
1. D-Galactose <=> alpha-D-Galactose (R10619, EC 5.1.3.3). Catalysed by aldose 1-epimerase: PZ638_06495, galM (PZ638_06645).
2. alpha-D-Galactose => alpha-D-Galactose 1-phosphate. ATP + alpha-D-Galactose <=> ADP + alpha-D-Galactose 1-phosphate (R01092, EC 2.7.1.6). Catalysed by galactokinase: galK (PZ638_06640).
3. alpha-D-Galactose 1-phosphate + UDP-glucose <=> UDP-alpha-D-galactose + D-Glucose 1-phosphate. UDP-glucose + alpha-D-Galactose 1-phosphate <=> D-Glucose 1-phosphate + UDP-alpha-D-galactose (R00955, EC 2.7.7.12). Catalysed by UDPglucose--hexose-1-phosphate uridylyltransferase: PZ638_06635.
4. UDP-alpha-D-galactose <=> UDP-glucose. UDP-glucose <=> UDP-alpha-D-galactose (R00291, EC 5.1.3.2). Catalysed by UDP-glucose 4-epimerase: galE (PZ638_06630), galE (PZ638_20380).

Further reactions:
  D-Tagatose 6-phosphate <=> D-Tagatose 1,6-bisphosphate. D-Tagatose 6-phosphate + ATP <=> D-Tagatose 1,6-bisphosphate + ADP (R03236, EC 2.7.1.11). Catalysed by 6-phosphofructokinase 1: pfkA (PZ638_20230).
  D-Tagatose 1,6-bisphosphate <=> Glycerone phosphate + D-Glyceraldehyde 3-phosphate (R01069, EC 4.1.2.40). Catalysed by tagatose 1,6-diphosphate aldolase GatY/KbaY: PZ638_01750; D-tagatose-1,6-bisphosphate aldolase subunit GatZ/KbaZ: kbaZ (PZ638_01725).
  D-Tagatose 6-phosphate <=> D-Tagatose 1,6-bisphosphate. CTP + D-Tagatose 6-phosphate <=> CDP + D-Tagatose 1,6-bisphosphate (R03237, EC 2.7.1.11). Catalysed by 6-phosphofructokinase 1: pfkA.
  D-Tagatose 6-phosphate <=> D-Tagatose 1,6-bisphosphate. UTP + D-Tagatose 6-phosphate <=> UDP + D-Tagatose 1,6-bisphosphate (R03238, EC 2.7.1.11). Catalysed by 6-phosphofructokinase 1: pfkA.
  D-Tagatose 6-phosphate <=> D-Tagatose 1,6-bisphosphate. ITP + D-Tagatose 6-phosphate <=> IDP + D-Tagatose 1,6-bisphosphate (R03239, EC 2.7.1.11). Catalysed by 6-phosphofructokinase 1: pfkA.
  Sucrose => D-Glucose + D-Fructose. Sucrose + H2O <=> D-Fructose + D-Glucose (R00801, EC 3.2.1.26). Catalysed by beta-fructofuranosidase: PZ638_04900.
  Raffinose => Melibiose. Raffinose + H2O <=> Melibiose + D-Fructose (R02410, EC 3.2.1.26). Catalysed by beta-fructofuranosidase: PZ638_04900.
  Stachyose => D-Gal alpha 1->6D-Gal alpha 1->6D-Glucose. Stachyose + H2O <=> D-Gal alpha 1->6D-Gal alpha 1->6D-Glucose + D-Fructose (R03635, EC 3.2.1.26). Catalysed by beta-fructofuranosidase: PZ638_04900.
  D-Glucose 1-phosphate <=> UDP-glucose. UTP + D-Glucose 1-phosphate <=> Diphosphate + UDP-glucose (R00289, EC 2.7.7.9). Catalysed by UTP--glucose-1-phosphate uridylyltransferase: galU (PZ638_10195).
  D-Glucose 1-phosphate <=> alpha-D-Glucose 6-phosphate (R00959, EC 5.4.2.2). Catalysed by phosphoglucomutase: pgm (PZ638_14290).
  N-Acetyl-D-galactosamine => N-Acetyl-D-galactosamine 6-phosphate. N-Acetyl-D-galactosamine + Protein N(pi)-phospho-L-histidine <=> N-Acetyl-D-galactosamine 6-phosphate + Protein histidine (R08366, EC 2.7.1.-). Catalysed by N-acetylgalactosamine PTS system EIIA component: agaF (PZ638_01700); N-acetylgalactosamine PTS system EIIB component: agaV (PZ638_01715); N-acetylgalactosamine PTS system EIIC component: agaW (PZ638_01710); N-acetylgalactosamine PTS system EIID component: PZ638_01705.
  N-Acetyl-D-galactosamine 6-phosphate => D-Galactosamine 6-phosphate. N-Acetyl-D-galactosamine 6-phosphate + H2O <=> D-Galactosamine 6-phosphate + Acetate (R05168, EC 3.5.1.-). Catalysed by N-acetylgalactosamine-6-phosphate deacetylase: nagA (PZ638_01695).
  D-Galactosamine 6-phosphate => D-Tagatose 6-phosphate. D-Galactosamine 6-phosphate + H2O <=> D-Tagatose 6-phosphate + Ammonia (R08365, EC 3.5.99.-). Catalysed by D-galactosamine 6-phosphate deaminase/isomerase: PZ638_01720.
  D-Galactosamine => D-Galactosamine 6-phosphate. D-Galactosamine + Protein N(pi)-phospho-L-histidine <=> D-Galactosamine 6-phosphate + Protein histidine (R08367, EC 2.7.1.-). Catalysed by N-acetylgalactosamine PTS system EIIA component: agaF.

Modules complete in this genome:
  Galactose degradation, Leloir pathway, galactose => alpha-D-glucose-1P (M00632)
  UDP-Gal biosynthesis, Gal => UDP-Gal (M00554)
